A KEGG organism pathway
Organism: Roseicyclus elongatus (Prokaryotes > Bacteria > Alphaproteobacteria > Roseicyclus)
The steps and any description are KEGG's general ones. This genome's genes are matched to them by orthology.

[Reactions]
* L-Methionine => S-Adenosyl-L-methionine. Orthophosphate + Diphosphate + S-Adenosyl-L-methionine <=> ATP + L-Methionine + H2O (R00177, EC 2.5.1.6). Catalysed by S-adenosylmethionine synthetase: roselon_01642.
* 3-Dehydroshikimate => 3,5-Dehydroshikimate. 3-Dehydroshikimate + NADP+ <=> 3,5-Dehydroshikimate + NADPH + H+ (R12885, EC 1.1.1.25). Catalysed by shikimate dehydrogenase: roselon_01061.

Name of this pathway: Biosynthesis of various plant secondary metabolites - Roseicyclus elongatus
KEGG pathway red00999
Class: Metabolism > Biosynthesis of other secondary metabolites
